Organism: Chryseobacterium indologenes. Proteins placed by automatic annotation (unreviewed entries).

Member: beta-ketoacyl-[acyl-carrier-protein] synthase III (EC 2.3.1.180). Genes: fabH (AOB46_02970, A0A0N0IYB4)
  malonyl-[ACP] + acetyl-CoA + H(+) = 3-oxobutanoyl-[ACP] + CO2 + CoA [RHEA:12080]
Member: 3-oxoacyl-[acyl-carrier-protein] reductase (EC 1.1.1.100). Genes: AOB46_14335 (A0A0N0ZV33)
  a (3R)-hydroxyacyl-[ACP] + NADP(+) = a 3-oxoacyl-[ACP] + NADPH + H(+) [RHEA:17397]
Member: beta-ketoacyl-[acyl-carrier-protein] synthase I (EC 2.3.1.41); beta-ketoacyl-[acyl-carrier-protein] synthase II (EC 2.3.1.179). Genes: AOB46_19180 (A0A0N0IUH1), AOB46_08325 (A0A0N1KTD3)
  a fatty acyl-[ACP] + malonyl-[ACP] + H(+) = a 3-oxoacyl-[ACP] + holo-[ACP] + CO2 [RHEA:22836]
  (9Z)-hexadecenoyl-[ACP] + malonyl-[ACP] + H(+) = 3-oxo-(11Z)-octadecenoyl-[ACP] + holo-[ACP] + CO2 [RHEA:55040]
Other members. Genes: acpP (AOB46_19185, A0A0N0IUJ0), AOB46_19310 (A0A0N0ZSQ7)

Pathway: fatty acid biosynthesis (lipid metabolism) in Chryseobacterium indologenes.
